EMBL GEMs Pacificimonas flava JLT2012: Tyrosine metabolism
Organism: Pacificimonas flava JLT2012
5 reactions and 4 genes.
The model file names no subsystems; reactions are grouped by the subsystem or pathway that their identifiers have in BiGG, VMH, KEGG or MetaCyc, so a group may be only a fragment of its pathway.

1. 4 Hydroxyphenylpyruvateoxygen oxidoreductase, EC 1.13.11.27
   3-(4-Hydroxyphenyl)pyruvate + O2 → CO2 + Homogentisate  (cytosol)
   Genes: WP_088712625.1

2. Homogentisateoxygen 1 2 oxidoreductase  decyclizing, EC 1.13.11.5
   O2 + Homogentisate → H+ + 4 Maleylacetoacetate  (cytosol)
   Genes: WP_088712624.1

3. Maleylacetoacetate isomerase, EC 5.2.1.2
   4 Maleylacetoacetate → 4 Fumarylacetoacetate  (cytosol)
   Genes: WP_088712242.1

4. Fumarylacetoacetase, EC 3.7.1.2
   H2O + 4 Fumarylacetoacetate → Acetoacetate + Fumarate + H+  (cytosol)

5. 2-hydroxyhepta-2,4-diene-1,7-dioate isomerase
   2-Hydroxyhepta-2-4-dienedioate ⇌ 2-Oxohept-3-ene-1,7-dioate  (cytosol)
   Genes: WP_088712374.1

Genes: WP_088712625.1, WP_088712624.1, WP_088712374.1, WP_088712242.1